A KEGG organism pathway
Organism: Setaria italica (foxtail millet) (Eukaryotes > Plants > Monocots > Grass family)
Genes are placed on KEGG's reference pathway by orthology. The organism may not use every step.

Reaction sequence 1 (genes listed for only part of it):
Step 1: Campesterol => 22alpha-Hydroxy-campesterol. Campesterol + Oxygen + [Reduced NADPH---hemoprotein reductase] <=> 22alpha-Hydroxy-campesterol + [Oxidized NADPH---hemoprotein reductase] + H2O (R07445, EC 1.14.14.178). Catalysed by steroid 22S-hydroxylase: 101770693; steroid 22S-hydroxylase: 101768860, 101769663.
Step 2: 22alpha-Hydroxy-campesterol => (22S)-22-Hydroxycampest-4-en-3-one. 22alpha-Hydroxy-campesterol + [Reduced NADPH---hemoprotein reductase] + Oxygen <=> (22S)-22-Hydroxycampest-4-en-3-one + [Oxidized NADPH---hemoprotein reductase] + 2 H2O (R07446, EC 1.14.19.79). Catalysed by 3beta,22alpha-dihydroxysteroid 3-dehydrogenase: 101755217, 101768081.
Step 3: (22S)-22-Hydroxycampest-4-en-3-one => 22alpha-Hydroxy-5alpha-campestan-3-one. (22S)-22-Hydroxycampest-4-en-3-one + NADPH + H+ <=> 22alpha-Hydroxy-5alpha-campestan-3-one + NADP+ (R07447, EC 1.3.1.22). Catalysed by steroid 5-alpha-reductase: 101786218.
Step 4: 22alpha-Hydroxy-5alpha-campestan-3-one => 3-Dehydro-6-deoxoteasterone. Reaction R07791. No gene is listed for this step.
Step 5: 3-Dehydro-6-deoxoteasterone <=> 6-Deoxotyphasterol. Reaction R07473. No gene is listed for this step.
Step 6: 6-Deoxotyphasterol => 6-Deoxocastasterone. 6-Deoxotyphasterol + NADPH + H+ + Oxygen <=> 6-Deoxocastasterone + NADP+ + H2O (R07474, EC 1.14.-.-). Catalysed by typhasterol/6-deoxotyphasterol 2alpha-hydroxylase: 101762915, 111255670, 101762511.
Step 7: 6-Deoxocastasterone => 6alpha-Hydroxycastasterone. 6-Deoxocastasterone + Oxygen + [Reduced NADPH---hemoprotein reductase] <=> 6alpha-Hydroxycastasterone + H2O + [Oxidized NADPH---hemoprotein reductase] (R07450, EC 1.14.14.179). Catalysed by brassinosteroid 6-oxygenase: 101770408.
Step 8: 6alpha-Hydroxycastasterone => Castasterone. 6alpha-Hydroxycastasterone + Oxygen + [Reduced NADPH---hemoprotein reductase] <=> Castasterone + 2 H2O + [Oxidized NADPH---hemoprotein reductase] (R07451, EC 1.14.14.179). Catalysed by brassinosteroid 6-oxygenase: 101770408.

Further reactions:
  Campest-4-en-3-one => 5alpha-Campestan-3-one. Campest-4-en-3-one + NADPH + H+ <=> 5alpha-Campestan-3-one + NADP+ (R07429, EC 1.3.1.22). Catalysed by steroid 5-alpha-reductase: 101786218.
  5alpha-Campestan-3-one => 22alpha-Hydroxy-5alpha-campestan-3-one. 5alpha-Campestan-3-one + Oxygen + [Reduced NADPH---hemoprotein reductase] <=> 22alpha-Hydroxy-5alpha-campestan-3-one + [Oxidized NADPH---hemoprotein reductase] + H2O (R07453, EC 1.14.14.178). Catalysed by steroid 22S-hydroxylase: 101770693; steroid 22S-hydroxylase: 101768860, 101769663.
  6-Deoxoteasterone <=> 3-Dehydro-6-deoxoteasterone (R07449, EC 1.14.-.-). Catalysed by steroid 3-oxidase: 101767613, 101764830.
  3-Dehydro-6-deoxoteasterone => 3-Dehydroteasterone. 3-Dehydro-6-deoxoteasterone + 2 Oxygen + 2 [Reduced NADPH---hemoprotein reductase] <=> 3-Dehydroteasterone + 3 H2O + 2 [Oxidized NADPH---hemoprotein reductase] (R07457, EC 1.14.14.179). Catalysed by brassinosteroid 6-oxygenase: 101770408.
  Typhasterol => Castasterone. Typhasterol + NADPH + H+ + Oxygen <=> Castasterone + NADP+ + H2O (R07470, EC 1.14.-.-). Catalysed by typhasterol/6-deoxotyphasterol 2alpha-hydroxylase: 101762915, 111255670, 101762511.
  Brassinolide <=> 26-Hydroxybrassinolide (R09762, EC 1.14.-.-). Catalysed by PHYB activation tagged suppressor 1: 101756376, 101762660, 101770155, 101781904.
  Castasterone <=> 26-Hydroxycastasterone (R09761, EC 1.14.-.-). Catalysed by PHYB activation tagged suppressor 1: 101756376, 101762660, 101770155, 101781904.
  6-Deoxoteasterone => Teasterone. 6-Deoxoteasterone + 2 Oxygen + 2 [Reduced NADPH---hemoprotein reductase] <=> Teasterone + 3 H2O + 2 [Oxidized NADPH---hemoprotein reductase] (R07455, EC 1.14.14.179). Catalysed by brassinosteroid 6-oxygenase: 101770408.
  Teasterone <=> 3-Dehydroteasterone (R07444, EC 1.14.-.-). Catalysed by steroid 3-oxidase: 101767613, 101764830.
  6-Deoxoteasterone <=> 3-Dehydro-6-deoxoteasterone. 6-Deoxoteasterone + [Reduced NADPH---hemoprotein reductase] + Oxygen <=> 3-Dehydro-6-deoxoteasterone + [Oxidized NADPH---hemoprotein reductase] + 2 H2O (R12965, EC 1.14.19.79). Catalysed by 3beta,22alpha-dihydroxysteroid 3-dehydrogenase: 101755217, 101768081.
  6-Deoxotyphasterol => Typhasterol. 6-Deoxotyphasterol + 2 Oxygen + 2 [Reduced NADPH---hemoprotein reductase] <=> Typhasterol + 3 H2O + 2 [Oxidized NADPH---hemoprotein reductase] (R07458, EC 1.14.14.179). Catalysed by brassinosteroid 6-oxygenase: 101770408.
  Campestanol => 6-Deoxocathasterone. Campestanol + Oxygen + [Reduced NADPH---hemoprotein reductase] <=> 6-Deoxocathasterone + [Oxidized NADPH---hemoprotein reductase] + H2O (R07454, EC 1.14.14.178). Catalysed by steroid 22S-hydroxylase: 101770693; steroid 22S-hydroxylase: 101768860, 101769663.
  6-Oxocampestanol => Cathasterone. 6-Oxocampestanol + Oxygen + NADPH <=> Cathasterone + NADP+ + H2O (R07430, EC 1.14.13.-). Catalysed by steroid 22S-hydroxylase: 101770693.
  Campest-4-en-3-one => (22S)-22-Hydroxycampest-4-en-3-one. Campest-4-en-3-one + Oxygen + [Reduced NADPH---hemoprotein reductase] <=> (22S)-22-Hydroxycampest-4-en-3-one + [Oxidized NADPH---hemoprotein reductase] + H2O (R07452, EC 1.14.14.178). Catalysed by steroid 22S-hydroxylase: 101770693; steroid 22S-hydroxylase: 101768860, 101769663.

This pathway is Brassinosteroid biosynthesis - Setaria italica (foxtail millet).
KEGG pathway sita00905
Class: Metabolism > Metabolism of terpenoids and polyketides
